One subsystem of EMBL GEMs Methylocystis bryophila S285, a genome-scale metabolic model of Methylocystis bryophila S285: 11 reactions and 12 genes.
The model file names no subsystems; reactions are grouped by the subsystem or pathway that their identifiers have in BiGG, VMH, KEGG or MetaCyc, so a group may be only a fragment of its pathway.

reaction | equation | compartment | EC | gene rule | PMID
Sedoheptulose 1,7-bisphosphate D-glyceraldehyde-3-phosphate-lyase | Sedoheptulose 1,7-bisphosphate <=> Dihydroxyacetone phosphate + D-Erythrose 4-phosphate | cytosol | 4.1.2.13 | WP_085771688.1 | -
Transaldolase | Glyceraldehyde 3-phosphate + Sedoheptulose 7-phosphate <=> D-Erythrose 4-phosphate + D-Fructose 6-phosphate | cytosol | 2.2.1.2 | WP_085773585.1 | -
Transketolase | D-Erythrose 4-phosphate + D-Xylulose 5-phosphate <=> D-Fructose 6-phosphate + Glyceraldehyde 3-phosphate | cytosol | 2.2.1.1 | WP_085770234.1 or WP_085771069.1 or (WP_085773374.1 and WP_085773375.1) | -
Transketolase | Alpha-D-Ribose 5-phosphate + D-Xylulose 5-phosphate <=> Glyceraldehyde 3-phosphate + Sedoheptulose 7-phosphate | cytosol | 2.2.1.1 | WP_085770234.1 or WP_085771069.1 or (WP_085773374.1 and WP_085773375.1) | -
Glucose 6-phosphate dehydrogenase | D-Glucose 6-phosphate + NADP+ <=> 6-phospho-D-glucono-1,5-lactone + H+ + NADPH | cytosol | 1.1.1.49 | WP_085771067.1 | -
6-phosphogluconolactonase | 6-phospho-D-glucono-1,5-lactone + H2O => 6-Phospho-D-gluconate + H+ | cytosol | 3.1.1.31 | WP_085773584.1 | -
Phosphogluconate dehydrogenase | 6-Phospho-D-gluconate + NADP+ => CO2 + NADPH + D-Ribulose 5-phosphate | cytosol | 1.1.1.44 | WP_085771068.1 | -
Ribulose 5-phosphate 3-epimerase | D-Ribulose 5-phosphate <=> D-Xylulose 5-phosphate | cytosol | 5.1.3.1 | WP_085771265.1 | -
Ribose-5-phosphate isomerase | Alpha-D-Ribose 5-phosphate <=> D-Ribulose 5-phosphate | cytosol | 5.3.1.6 | WP_085772122.1 | -
Glucose 6 phosphate isomerase | D-Glucose 6-phosphate <=> Beta D glucose 6 phosphate | cytosol | 5.3.1.9 | WP_085770313.1 | -
Beta-D-Glucose-6-phosphate NADP+ 1-oxoreductase | NADP+ + Beta D glucose 6 phosphate => 6-phospho-D-glucono-1,5-lactone + H+ + NADPH | cytosol | 1.1.1.49 | WP_085771067.1 | -

Genes: WP_085771688.1, WP_085771067.1, WP_085770313.1, WP_085771068.1, WP_085773584.1, WP_085771265.1, WP_085772122.1, WP_085773585.1, WP_085770234.1, WP_085771069.1, WP_085773374.1, WP_085773375.1

Subsystem: Pentose phosphate pathway